Clusters of the STRING functional association network
Organism: Arachis hypogaea

Protein K11-linked ubiquitination: Ahy_B09g096216, Ahy_B07g088014, Ahy_A07g031417, Ahy_A03g010868, Ahy_A02g005827
Metaphase/anaphase transition of cell cycle, and Anaphase-promoting complex subunit 5: A0A444WNG6, Ahy_A10g051346, Ahy_B07g088531, Ahy_B03g062536, Ahy_A06g028821
Mixed, incl. Anaphase-promoting complex binding, and Cell division topological specificity factor MinE: Ahy_A03g016203, Ahy_A10g046848, Ahy_A10g047229, Ahy_A07g032069, Ahy_A05g024477, Ahy_A05g024831
Mixed, incl. Cyclin binding, and Anaphase-promoting complex binding: Ahy_B05g079157, Ahy_B04g072586, Ahy_A07g031504, Ahy_A06g026141, Ahy_A04g020551
Spindle checkpoint signaling, and RNA-DNA hybrid ribonuclease activity: Ahy_B10g104015, Ahy_B10g106425, Ahy_B09g100011, Ahy_B01g056284, Ahy_A08g038303, Ahy_A05g022470
Mixed, incl. Cyclin, N-terminal domain, and PRMT5 TIM barrel domain: Ahy_B04g069978, Ahy_B10g100495, Ahy_B10g100879, Ahy_B10g103267, Ahy_B08g089558, Ahy_B08g089626, Ahy_B08g092345, Ahy_B07g086484, Ahy_B06g080524, Ahy_B04g068964, Ahy_B02g057950, Ahy_B02g057985, Ahy_B01g055449, Ahy_A09g046518, Ahy_A08g040757, Ahy_A08g040800, Ahy_A07g031505, Ahy_A07g032549, Ahy_A06g027023, Ahy_A06g028494, Ahy_A06g030285, Ahy_A05g023197, Ahy_A04g017789, Ahy_A04g020226, Ahy_A02g009233, Ahy_A02g009835
Mixed, incl. Cyclin, N-terminal domain, and PRMT5 TIM barrel domain: Ahy_B04g069978, Ahy_B10g100495, Ahy_B10g100879, Ahy_B08g089558, Ahy_B08g089626, Ahy_B06g080524, Ahy_B04g068964, Ahy_B02g057950, Ahy_B02g057985, Ahy_B01g055449, Ahy_A09g046518, Ahy_A08g040757, Ahy_A08g040800, Ahy_A07g031505, Ahy_A07g032549, Ahy_A06g027023, Ahy_A06g028494, Ahy_A06g030285, Ahy_A05g023197, Ahy_A04g020226, Ahy_A02g009835
Mixed, incl. PRMT5 TIM barrel domain, and Polo-like kinase mediated events: Ahy_B04g069978, Ahy_B10g100495, Ahy_B10g100879, Ahy_B08g089626, Ahy_B06g080524, Ahy_B04g068964, Ahy_B02g057985, Ahy_A08g040757, Ahy_A07g031505, Ahy_A06g027023, Ahy_A06g028494, Ahy_A06g030285, Ahy_A04g020226
Mixed, incl. PRMT5 TIM barrel domain, and Polo-like kinase mediated events: Ahy_B04g069978, Ahy_B10g100879, Ahy_B02g057985, Ahy_A08g040757, Ahy_A07g031505, Ahy_A06g027023, Ahy_A06g028494, Ahy_A04g020226
Mixed, incl. PRMT5 TIM barrel domain, and Polo-like kinase mediated events: Ahy_B10g100495, Ahy_B08g089626, Ahy_B06g080524, Ahy_B04g068964, Ahy_A06g030285
14-3-3 domain, and Cyclin binding: Ahy_B10g103267, Ahy_B08g092345, Ahy_B07g086484, Ahy_A04g017789, Ahy_A02g009233
Mixed, incl. Ubiquitin-conjugating enzyme E2, and E3 ubiquitin-protein ligase HECTD1/TRIP12-like: A0A444WPM1, Ahy_B10g100375, Ahy_B10g100926, Ahy_B10g101045, Ahy_B10g103989, Ahy_B09g097938, Ahy_A09g041537, Ahy_B09g099743, Ahy_B08g089032, Ahy_A07g034301, Ahy_B08g091659, Ahy_B07g086182, Ahy_B07g086905, Ahy_B07g088219, Ahy_B06g084168, Ahy_B06g085159, Ahy_B03g061912, Ahy_A03g015035, Ahy_B03g067959, Ahy_B02g057572, Ahy_B02g059384, Ahy_B01g051583, Ahy_B01g051582, Ahy_B01g051731, Ahy_B01g052663, Ahy_B01g053355, Ahy_B01g056953, Ahy_A10g050997, Ahy_A08g039590, Ahy_A08g041189, Ahy_A07g031684, Ahy_A07g032472, Ahy_A07g033971, Ahy_A07g036433, Ahy_A07g036820, Ahy_A06g029177, Ahy_A04g019817, Ahy_A03g010938, Ahy_A03g012638, Ahy_A03g015098, Ahy_A03g015962, Ahy_A03g016417, Ahy_A03g016420, Ahy_A02g004984, Ahy_A02g007935, Ahy_A02g008556, Ahy_A01g000056, Ahy_A01g003876, Ahy_A01g004351, Ahy_A03g016760
Ubiquitin-conjugating enzyme E2, and E3 ubiquitin-protein ligase HECTD1/TRIP12-like: A0A444WPM1, Ahy_B10g100926, Ahy_B10g101045, Ahy_B10g103989, Ahy_B09g097938, Ahy_B09g099743, Ahy_B08g089032, Ahy_A07g034301, Ahy_B07g086182, Ahy_B07g088219, Ahy_B06g085159, Ahy_B03g061912, Ahy_A03g015035, Ahy_B03g067959, Ahy_B02g059384, Ahy_B01g051583, Ahy_B01g051582, Ahy_B01g051731, Ahy_B01g052663, Ahy_B01g053355, Ahy_B01g056953, Ahy_A10g050997, Ahy_A08g039590, Ahy_A08g041189, Ahy_A07g031684, Ahy_A07g032472, Ahy_A07g033971, Ahy_A07g036433, Ahy_A07g036820, Ahy_A04g019817, Ahy_A03g010938, Ahy_A03g012638, Ahy_A03g016417, Ahy_A03g016420, Ahy_A02g007935, Ahy_A01g000056, Ahy_A01g004351, Ahy_A03g016760
E3 ubiquitin-protein ligase HECTD1/TRIP12-like, and Ubiquitin-conjugating enzyme E2: A0A444WPM1, Ahy_B10g103989, Ahy_B09g097938, Ahy_B09g099743, Ahy_B08g089032, Ahy_A07g034301, Ahy_B07g086182, Ahy_B06g085159, Ahy_A03g015035, Ahy_B03g067959, Ahy_B02g059384, Ahy_B01g051731, Ahy_B01g052663, Ahy_B01g053355, Ahy_B01g056953, Ahy_A10g050997, Ahy_A08g039590, Ahy_A08g041189, Ahy_A07g031684, Ahy_A07g032472, Ahy_A07g033971, Ahy_A07g036433, Ahy_A07g036820, Ahy_A04g019817, Ahy_A03g012638, Ahy_A03g016417, Ahy_A03g016420, Ahy_A02g007935, Ahy_A01g000056, Ahy_A01g004351, Ahy_A03g016760
Mixed, incl. E3 ubiquitin-protein ligase HECTD1/TRIP12-like, and Ubiquitin activating enzyme activity: A0A444WPM1, Ahy_B09g097938, Ahy_B09g099743, Ahy_B08g089032, Ahy_A07g034301, Ahy_B07g086182, Ahy_B06g085159, Ahy_A03g015035, Ahy_B03g067959, Ahy_B02g059384, Ahy_B01g051731, Ahy_B01g052663, Ahy_B01g053355, Ahy_B01g056953, Ahy_A08g039590, Ahy_A08g041189, Ahy_A07g032472, Ahy_A07g036433, Ahy_A07g036820, Ahy_A04g019817, Ahy_A03g012638, Ahy_A03g016417, Ahy_A03g016420, Ahy_A02g007935, Ahy_A01g004351, Ahy_A03g016760
Mixed, incl. E3 ubiquitin-protein ligase HECTD1/TRIP12-like, and Ubiquitin activating enzyme activity: A0A444WPM1, Ahy_B09g097938, Ahy_B09g099743, Ahy_B08g089032, Ahy_A07g034301, Ahy_B07g086182, Ahy_A03g015035, Ahy_B03g067959, Ahy_B02g059384, Ahy_B01g052663, Ahy_B01g053355, Ahy_A08g039590, Ahy_A08g041189, Ahy_A07g032472, Ahy_A07g036433, Ahy_A07g036820, Ahy_A04g019817, Ahy_A03g016420, Ahy_A02g007935, Ahy_A01g004351, Ahy_A03g016760
Mixed, incl. E3 ubiquitin-protein ligase HECTD1/TRIP12-like, and Nedd8-like ubiquitin: Ahy_B08g089032, Ahy_A07g034301, Ahy_B07g086182, Ahy_A03g015035, Ahy_B03g067959, Ahy_B02g059384, Ahy_B01g052663, Ahy_A08g039590, Ahy_A07g032472, Ahy_A07g036820, Ahy_A04g019817, Ahy_A03g016420, Ahy_A02g007935, Ahy_A01g004351, Ahy_A03g016760
E3 ubiquitin-protein ligase HECTD1/TRIP12-like, and Nedd8-like ubiquitin: Ahy_B08g089032, Ahy_A07g034301, Ahy_B07g086182, Ahy_B03g067959, Ahy_B02g059384, Ahy_B01g052663, Ahy_A07g032472, Ahy_A04g019817, Ahy_A03g016420, Ahy_A02g007935
E3 ubiquitin-protein ligase HECTD1/TRIP12-like: Ahy_B07g086182, Ahy_B03g067959, Ahy_B02g059384, Ahy_A04g019817, Ahy_A02g007935
Mixed, incl. HECT-domain (ubiquitin-transferase), and Ubiquitin activating enzyme activity: Ahy_B09g097938, Ahy_B09g099743, Ahy_B01g053355, Ahy_A08g041189, Ahy_A07g036433
Mixed, incl. Ubiquilin, and Ubiquitin-dependent protein catabolic process via the N-end rule pathway: Ahy_B10g100375, Ahy_A09g041537, Ahy_B08g091659, Ahy_B07g086905, Ahy_B06g084168, Ahy_B02g057572, Ahy_A06g029177, Ahy_A03g015098, Ahy_A03g015962, Ahy_A02g004984, Ahy_A02g008556, Ahy_A01g003876
Mixed, incl. Ubiquilin, and Ubiquitin-dependent protein catabolic process via the N-end rule pathway: Ahy_A09g041537, Ahy_B07g086905, Ahy_B06g084168, Ahy_B02g057572, Ahy_A03g015962, Ahy_A01g003876
Mixed, incl. ESCRT-II complex subunit, and Ubiquilin: Ahy_B10g100375, Ahy_B08g091659, Ahy_A06g029177, Ahy_A03g015098, Ahy_A02g004984, Ahy_A02g008556
Mixed, incl. Plant seed peroxidase activity, and Lipid desaturase domain: FAD4a, Ahy_B08g090008, Ahy_B05g079267, Ahy_A09g045836, Ahy_A08g040537, Ahy_A03g013719, Ahy_A01g004226
Mixed, incl. Regulation of phosphate transport, and E3 SUMO-protein ligase SIZ1/2, SP-RING finger: Ahy_B09g099720, Ahy_B08g092642, Ahy_B06g081465, Ahy_B03g063218, Ahy_B03g068489, Ahy_A10g051080, Ahy_A09g041920, Ahy_A08g039287, Ahy_A08g040257, Ahy_A03g010255, Ahy_A03g011569
Mixed, incl. E3 SUMO-protein ligase SIZ1/2, SP-RING finger, and Regulation of phosphate transport: Ahy_B06g081465, Ahy_B03g063218, Ahy_A09g041920, Ahy_A08g039287, Ahy_A08g040257
Ubiquitin conjugating enzyme activity: Ahy_B03g068699, Ahy_A06g026056, Ahy_A02g009583, Ahy_A02g010038, Ahy_A01g001886
NUMOD3 motif, and Synthesis of active ubiquitin: roles of E1 and E2 enzymes: Ahy_B06g081736, Ahy_B06g082346, Ahy_B02g057298, Ahy_B01g054918, Ahy_A06g027121
Protein sumoylation, and DNA topoisomerase 2, TOPRIM domain: A0A444WPN7, Ahy_B08g089835, Ahy_B08g091079, Ahy_B08g093845, Ahy_B07g088284, Ahy_B07g088283, Ahy_B06g081048, Ahy_B06g085997, Ahy_B05g078915, Ahy_B03g068793, Ahy_B01g055521, Ahy_A08g040624, Ahy_A07g031648, Ahy_A06g027398, Ahy_A06g027668, Ahy_A05g024658, Ahy_A03g012496, Ahy_A03g014058, Ahy_A03g016849, Ahy_A01g003622
Protein sumoylation: Ahy_B08g089835, Ahy_B08g093845, Ahy_B07g088284, Ahy_B07g088283, Ahy_B06g081048, Ahy_B06g085997, Ahy_B05g078915, Ahy_B03g068793, Ahy_B01g055521, Ahy_A08g040624, Ahy_A07g031648, Ahy_A06g027398, Ahy_A03g012496, Ahy_A01g003622
SUMO activating enzyme complex, and SUMO conjugating enzyme activity: Ahy_B08g089835, Ahy_B07g088284, Ahy_B07g088283, Ahy_B06g081048, Ahy_B06g085997, Ahy_A08g040624, Ahy_A03g012496, Ahy_A01g003622
Protein Sip5/DA2, and Postreplication repair: Ahy_B08g091808, Ahy_B03g066326, Ahy_A07g036981, Ahy_A02g005656, Ahy_A03g010809, Ahy_A03g014773
Mixed, incl. Ubiquitin homologues, and RHOBTB3 ATPase cycle: A0A444WTN7, A0A444WUT7, Ahy_B09g098619, Ahy_B09g100067, Ahy_B08g090058, Ahy_B08g090320, Ahy_B08g092859, Ahy_B08g093667, Ahy_B08g093733, Ahy_B07g087618, Ahy_B06g085483, Ahy_B04g069547, Ahy_B04g072085, Ahy_B03g062711, Ahy_B03g062713, Ahy_B03g063577, Ahy_B03g064503, Ahy_B02g058005, Ahy_B01g056115, Ahy_A09g042019, Ahy_A08g039641, Ahy_A08g040170, Ahy_A07g032174, Ahy_A06g025884, Ahy_A06g027504, Ahy_A06g030331, Ahy_A05g024728, Ahy_A04g017094, Ahy_A04g017095, Ahy_A04g017581, Ahy_A04g021123, Ahy_A04g021646, Ahy_A03g011037, Ahy_A03g011738, Ahy_A03g012040, Ahy_A03g013405, Ahy_A02g004959, Ahy_A02g004961, Ahy_A02g004953, Ahy_A02g004930, Ahy_A02g005837, Ahy_A02g005952, Ahy_A02g005833, Ahy_A01g000722, Ahy_A01g001773
Mixed, incl. Ubiquitin homologues, and RHOBTB3 ATPase cycle: A0A444WTN7, A0A444WUT7, Ahy_B09g098619, Ahy_B09g100067, Ahy_B08g090058, Ahy_B08g090320, Ahy_B08g092859, Ahy_B08g093667, Ahy_B08g093733, Ahy_B07g087618, Ahy_B06g085483, Ahy_B04g069547, Ahy_B04g072085, Ahy_B03g062711, Ahy_B03g062713, Ahy_B03g063577, Ahy_B03g064503, Ahy_B02g058005, Ahy_B01g056115, Ahy_A09g042019, Ahy_A08g039641, Ahy_A08g040170, Ahy_A07g032174, Ahy_A06g025884, Ahy_A06g027504, Ahy_A06g030331, Ahy_A05g024728, Ahy_A04g017094, Ahy_A04g017095, Ahy_A04g017581, Ahy_A04g021123, Ahy_A04g021646, Ahy_A03g011037, Ahy_A03g011738, Ahy_A03g012040, Ahy_A03g013405, Ahy_A02g004959, Ahy_A02g005833, Ahy_A01g000722, Ahy_A01g001773
Mixed, incl. Ubiquitin homologues, and RHOBTB3 ATPase cycle: A0A444WTN7, A0A444WUT7, Ahy_B09g098619, Ahy_B09g100067, Ahy_B08g090320, Ahy_B08g092859, Ahy_B08g093667, Ahy_B08g093733, Ahy_B07g087618, Ahy_B06g085483, Ahy_B04g072085, Ahy_B03g062711, Ahy_B03g062713, Ahy_B03g063577, Ahy_B03g064503, Ahy_B01g056115, Ahy_A09g042019, Ahy_A08g039641, Ahy_A08g040170, Ahy_A07g032174, Ahy_A06g025884, Ahy_A06g027504, Ahy_A06g030331, Ahy_A05g024728, Ahy_A04g017094, Ahy_A04g017095, Ahy_A04g017581, Ahy_A04g021123, Ahy_A04g021646, Ahy_A03g011037, Ahy_A03g011738, Ahy_A03g012040, Ahy_A03g013405, Ahy_A01g000722, Ahy_A01g001773
Ubiquitin homologues, and RHOBTB3 ATPase cycle: A0A444WTN7, A0A444WUT7, Ahy_B08g090320, Ahy_B08g092859, Ahy_B08g093733, Ahy_B06g085483, Ahy_B03g063577, Ahy_B03g064503, Ahy_B01g056115, Ahy_A08g039641, Ahy_A08g040170, Ahy_A06g025884, Ahy_A06g030331, Ahy_A05g024728, Ahy_A04g017095, Ahy_A04g017581, Ahy_A04g021123, Ahy_A03g011738, Ahy_A03g012040, Ahy_A03g013405, Ahy_A01g000722, Ahy_A01g001773
Mixed, incl. Ubiquitinyl hydrolase, and Ubiquitin-specific peptidase 48: A0A444WTN7, A0A444WUT7, Ahy_B08g092859, Ahy_B08g093733, Ahy_B06g085483, Ahy_B01g056115, Ahy_A08g039641, Ahy_A08g040170, Ahy_A06g030331, Ahy_A05g024728, Ahy_A04g017095, Ahy_A04g017581, Ahy_A04g021123, Ahy_A03g013405
Mixed, incl. Ubiquitinyl hydrolase, and Ubiquitin-specific peptidase 48: A0A444WTN7, Ahy_B08g092859, Ahy_B06g085483, Ahy_B01g056115, Ahy_A08g039641, Ahy_A04g017095, Ahy_A03g013405
Mixed, incl. Ubiquitinyl hydrolase, and Ubiquitin-specific peptidase 48: A0A444WUT7, Ahy_B08g093733, Ahy_A08g040170, Ahy_A06g030331, Ahy_A05g024728, Ahy_A04g017581, Ahy_A04g021123
RHOBTB3 ATPase cycle, and Phosphatidylinositol 3- and 4-kinase: Ahy_B08g090320, Ahy_B03g064503, Ahy_A03g011738, Ahy_A03g012040, Ahy_A01g000722
